MapMan bin: RNA processing > messenger ribonucleoparticle (mRNP) export > TREX/THO mRNP trafficking complex > mRNA export adaptor activities
Species: Chara braunii
Database: MapMan bin assignment (PLAZA 5.0)
Identifier: 16.10.1.2
Parent bin: RNA processing > messenger ribonucleoparticle (mRNP) export > TREX/THO mRNP trafficking complex
Child terms with annotated genes: RNA processing > messenger ribonucleoparticle (mRNP) export > TREX/THO mRNP trafficking complex > mRNA export adaptor activities > mRNA-binding adaptor (ALY/Tho4) (1)

RNA processing > messenger ribonucleoparticle (mRNP) export > TREX/THO mRNP trafficking complex > mRNA export adaptor activities > mRNA-binding adaptor (ALY/Tho4) (1):
CBR_g28521
